Organism: Verruconis gallopava. Proteins placed by automatic annotation (unreviewed entries).

Sub-pathway: malonyl-CoA from acetyl-CoA
Step 1 of 1: biotin carboxylase (EC 6.3.4.14); acetyl-CoA carboxylase (EC 6.4.1.2). Genes: PV09_04340 (A0A0D1YVA2)
  N(6)-biotinyl-L-lysyl-[protein] + hydrogencarbonate + ATP = N(6)-carboxybiotinyl-L-lysyl-[protein] + ADP + phosphate + H(+) [RHEA:13501]
  hydrogencarbonate + acetyl-CoA + ATP = malonyl-CoA + ADP + phosphate + H(+) [RHEA:11308]

Pathway: malonyl-CoA biosynthesis (lipid metabolism) in Verruconis gallopava.
